A KEGG organism pathway
Organism: Mycobacterium lentiflavum (Prokaryotes > Bacteria > Actinomycetota > Mycobacterium)
Projected from a reference pathway through KEGG orthologs, so not all of it need apply to this organism.

Reaction sequence 1 (genes listed for only part of it):
Step 1: GTP => Formamidopyrimidine nucleoside triphosphate. GTP + H2O <=> Formamidopyrimidine nucleoside triphosphate (R00428, EC 3.5.4.16). Catalysed by GTP cyclohydrolase IA: folE (MJO58_25350).
Step 2: Formamidopyrimidine nucleoside triphosphate => 2,5-Diaminopyrimidine nucleoside triphosphate. Formamidopyrimidine nucleoside triphosphate + H2O <=> 2,5-Diaminopyrimidine nucleoside triphosphate + Formate (R05046, EC 3.5.4.16). Catalysed by GTP cyclohydrolase IA: folE.
Step 3: 2,5-Diaminopyrimidine nucleoside triphosphate <=> 2,5-Diamino-6-(5'-triphosphoryl-3',4'-trihydroxy-2'-oxopentyl)-amino-4-oxopyrimidine (R05048, EC 3.5.4.16). Catalysed by GTP cyclohydrolase IA: folE.
Step 4: 2,5-Diamino-6-(5'-triphosphoryl-3',4'-trihydroxy-2'-oxopentyl)-amino-4-oxopyrimidine => 7,8-Dihydroneopterin 3'-triphosphate. 7,8-Dihydroneopterin 3'-triphosphate + H2O <=> 2,5-Diamino-6-(5'-triphosphoryl-3',4'-trihydroxy-2'-oxopentyl)-amino-4-oxopyrimidine (R04639, EC 3.5.4.16). Catalysed by GTP cyclohydrolase IA: folE.
Step 5: 7,8-Dihydroneopterin 3'-triphosphate => Dihydroneopterin phosphate. Reaction R04638. No gene is listed for this step.
Step 6: Dihydroneopterin phosphate => 7,8-Dihydroneopterin. Reaction R04621. No gene is listed for this step.
Step 7: 7,8-Dihydroneopterin => 6-(Hydroxymethyl)-7,8-dihydropterin. 7,8-Dihydroneopterin <=> Glycolaldehyde + 6-(Hydroxymethyl)-7,8-dihydropterin (R03504, EC 4.1.2.25). Catalysed by 7,8-dihydroneopterin aldolase/epimerase/oxygenase: folB (MJO58_25340).
Step 8: 6-(Hydroxymethyl)-7,8-dihydropterin => 6-Hydroxymethyl-7,8-dihydropterin diphosphate. ATP + 6-(Hydroxymethyl)-7,8-dihydropterin <=> AMP + 6-Hydroxymethyl-7,8-dihydropterin diphosphate (R03503, EC 2.7.6.3). Catalysed by 2-amino-4-hydroxy-6-hydroxymethyldihydropteridine diphosphokinase: folK (MJO58_25335).
Step 9: From the product of step 7: 6-(Hydroxymethyl)-7,8-dihydropterin => Dihydropteroate. 6-(Hydroxymethyl)-7,8-dihydropterin + 4-Aminobenzoate <=> Dihydropteroate + H2O (R03066, EC 2.5.1.15). Catalysed by dihydropteroate synthase: folP (MJO58_25345).
Step 10: From the product of step 8: 6-Hydroxymethyl-7,8-dihydropterin diphosphate => Dihydropteroate. 6-Hydroxymethyl-7,8-dihydropterin diphosphate + 4-Aminobenzoate <=> Diphosphate + Dihydropteroate (R03067, EC 2.5.1.15). Catalysed by dihydropteroate synthase: folP.
Step 11: Dihydropteroate => Dihydrofolate. ATP + Dihydropteroate + L-Glutamate <=> ADP + Orthophosphate + Dihydrofolate (R02237, EC 6.3.2.12, 6.3.2.17). Catalysed by dihydrofolate synthase / folylpolyglutamate synthase: MJO58_19025.
Step 12: Dihydrofolate <=> Tetrahydrofolate. Tetrahydrofolate + NAD+ <=> Dihydrofolate + NADH + H+ (R00936, EC 1.5.1.3). Catalysed by dihydrofolate reductase: MJO58_09625. Alternatively: Tetrahydrofolate + NADP+ <=> Dihydrofolate + NADPH + H+ (R00939, EC 1.5.1.3). Catalysed by dihydrofolate reductase: MJO58_09625.

Reaction sequence 2 (genes listed for only part of it):
Step 1: GTP => (8S)-3',8-Cyclo-7,8-dihydroguanosine 5'-triphosphate. GTP + S-Adenosyl-L-methionine + Reduced acceptor <=> (8S)-3',8-Cyclo-7,8-dihydroguanosine 5'-triphosphate + 5'-Deoxyadenosine + L-Methionine + Acceptor (R09394, EC 4.1.99.22). Catalysed by GTP 3',8-cyclase: moaA (MJO58_23250).
Step 2: (8S)-3',8-Cyclo-7,8-dihydroguanosine 5'-triphosphate => Precursor Z. (8S)-3',8-Cyclo-7,8-dihydroguanosine 5'-triphosphate + H2O <=> Precursor Z + Diphosphate (R11372, EC 4.6.1.17). Catalysed by cyclic pyranopterin monophosphate synthase: moaC (MJO58_23275).
Step 3: Precursor Z => Molybdopterin. Precursor Z + 2 Thiocarboxy-[sulfur-carrier protein] <=> Molybdopterin + 2 Sulfur-carrier protein (R09395, EC 2.8.1.12). Catalysed by molybdopterin synthase catalytic subunit: MJO58_23265.
Step 4: Molybdopterin => Adenylated molybdopterin. Reaction R09726. No gene is listed for this step.
Step 5: Adenylated molybdopterin => Molybdoenzyme molybdenum cofactor. Adenylated molybdopterin + Molybdate <=> Molybdoenzyme molybdenum cofactor + AMP + H2O (R09735, EC 2.10.1.1). Catalysed by molybdopterin molybdotransferase: MJO58_03510, MJO58_22665.

Further reactions:
- GTP => 2,5-Diamino-6-(5-phospho-D-ribosylamino)pyrimidin-4(3H)-one. GTP + 4 H2O <=> Formate + 2,5-Diamino-6-(5-phospho-D-ribosylamino)pyrimidin-4(3H)-one + 2 Orthophosphate (R00425, EC 3.5.4.25). Catalysed by 3,4-dihydroxy 2-butanone 4-phosphate synthase / GTP cyclohydrolase II: MJO58_11160, MJO58_14410.
- 7,8-Dihydroneopterin => 7,8-Dihydroxanthopterin. 7,8-Dihydroneopterin + Oxygen <=> 7,8-Dihydroxanthopterin + Formate + Glycolaldehyde (R11037, EC 1.13.11.81). Catalysed by 7,8-dihydroneopterin aldolase/epimerase/oxygenase: folB.
- 7,8-Dihydroneopterin <=> 7,8-Dihydromonapterin (R11073, EC 5.1.99.8). Catalysed by 7,8-dihydroneopterin aldolase/epimerase/oxygenase: folB.
- Dihydrofolate <=> Folate. Dihydrofolate + NAD+ <=> Folate + NADH + H+ (R02235, EC 1.5.1.3). Catalysed by dihydrofolate reductase: MJO58_09625.
- Folate => Tetrahydrofolate. Tetrahydrofolate + 2 NAD+ <=> Folate + 2 NADH + 2 H+ (R00937, EC 1.5.1.3). Catalysed by dihydrofolate reductase: MJO58_09625.
- Tetrahydrofolate <=> THF-L-glutamate. ATP + Tetrahydrofolate + L-Glutamate <=> ADP + Orthophosphate + THF-L-glutamate (R00942, EC 6.3.2.17). Catalysed by dihydrofolate synthase / folylpolyglutamate synthase: MJO58_19025.
- Folate => Tetrahydrofolate. Tetrahydrofolate + 2 NADP+ <=> Folate + 2 NADPH + 2 H+ (R00940, EC 1.5.1.3). Catalysed by dihydrofolate reductase: MJO58_09625.
- Dihydrofolate <=> Folate. Dihydrofolate + NADP+ <=> Folate + NADPH + H+ (R02236, EC 1.5.1.3). Catalysed by dihydrofolate reductase: MJO58_09625.
- 4a-Hydroxytetrahydrobiopterin => Dihydrobiopterin. 4a-Hydroxytetrahydrobiopterin <=> Dihydrobiopterin + H2O (R04734, EC 4.2.1.96). Catalysed by 4a-hydroxytetrahydrobiopterin dehydratase: MJO58_21060.
- 7,8-Dihydrobiopterin => Tetrahydrobiopterin. Tetrahydrobiopterin + NADP+ <=> 7,8-Dihydrobiopterin + NADPH + H+ (R11765, EC 1.5.1.3). Catalysed by dihydrofolate reductase: MJO58_09625.
- Molybdoenzyme molybdenum cofactor => Guanylyl molybdenum cofactor. Molybdoenzyme molybdenum cofactor + GTP <=> Guanylyl molybdenum cofactor + Diphosphate (R11581, EC 2.7.7.77). Catalysed by molybdenum cofactor guanylyltransferase: MJO58_19050.
- Chorismate => 4-Amino-4-deoxychorismate. Chorismate + L-Glutamine <=> 4-Amino-4-deoxychorismate + L-Glutamate (R01716, EC 2.6.1.85). Catalysed by para-aminobenzoate synthetase component II: MJO58_00080; para-aminobenzoate synthetase component I: MJO58_21970.
- 4-Amino-4-deoxychorismate => 4-Aminobenzoate. 4-Amino-4-deoxychorismate <=> 4-Aminobenzoate + Pyruvate (R05553, EC 4.1.3.38). Catalysed by 4-amino-4-deoxychorismate lyase: MJO58_24210.
- THF-polyglutamate <=> THF-polyglutamate. ATP + THF-polyglutamate(n) + L-Glutamate <=> ADP + Orthophosphate + THF-polyglutamate(n+1) (R04241, EC 6.3.2.17). Catalysed by dihydrofolate synthase / folylpolyglutamate synthase: MJO58_19025.

Name of this pathway: Folate biosynthesis - Mycobacterium lentiflavum
KEGG pathway mlw00790
Class: Metabolism > Metabolism of cofactors and vitamins
